Folate Metabolism in Clostridium acidisoli DSM 12555
Subsystem of EMBL GEMs Clostridium acidisoli DSM 12555, a genome-scale metabolic model of Clostridium acidisoli DSM 12555. It holds 10 reactions and 6 genes.
The model file names no subsystems; reactions are grouped by the subsystem or pathway that their identifiers have in BiGG, VMH, KEGG or MetaCyc, so a group may be only a fragment of its pathway.

1. Formimidoyltransferase cyclodeaminase reversible (FTCD), EC 4.3.1.4
   2 H+ + 5forthf c => 5,10-Methenyltetrahydrofolate + Ammonium  (cytosol)

2. Methenyltetrahydrofolate cyclohydrolase (MTHFC), EC 3.5.4.9
   H2O + 5,10-Methenyltetrahydrofolate <=> 10-Formyltetrahydrofolate + H+  (cytosol)
   Genes: WP_084113559.1 or WP_084114632.1 or WP_084117717.1

3. Methylenetetrahydrofolate dehydrogenase (NADP) (MTHFD), EC 1.5.1.5
   5,10-Methylenetetrahydrofolate + NADP+ <=> 5,10-Methenyltetrahydrofolate + NADPH  (cytosol)
   Genes: WP_084113559.1

4. Glycolaldehyde dehydrogenase (GCALDD), EC 1.2.1.21
   Glycolaldehyde + H2O + NAD+ => Glycolate + 2 H+ + NADH  (cytosol)
   Genes: WP_084115376.1

5. Formimidoyltransferase cyclodeaminase (GLUFORT), EC 4.3.1.4
   L-Glutamate + 5forthf c <=> H+ + 5,6,7,8-Tetrahydrofolate + N-Formimidoyl-L-glutamate  (cytosol)

6. Formate-tetrahydrofolate ligase (FTHFLi), EC 6.3.4.3
   ATP + Formate + 5,6,7,8-Tetrahydrofolate => 10-Formyltetrahydrofolate + ADP + Phosphate  (cytosol)
   Genes: WP_084113559.1 or WP_084117717.1

7. 2-amino-4-hydroxy-6-hydroxymethyldihydropteridine diphosphokinase (HPPK)
   ATP + 2 Amino 4 hydroxy 6 hydroxymethyl 7 8 dihydropteridine => AMP + H+ + 2 Amino 4 hydroxy 6 hydroxymethyl 7 8 dihydropteridine diphosphate  (cytosol)
   Genes: WP_084114252.1

8. Dihydropteroate synthase (FOLD3), EC 2.5.1.15
   4-Aminobenzoate + 2 Amino 4 hydroxy 6 hydroxymethyl 7 8 dihydropteridine diphosphate => Dihydropteroate + Diphosphate  (cytosol)

9. Dihydrofolate reductase (DHFOR2)
   7,8-Dihydrofolate + NADP+ <=> NADPH + Folate  (cytosol)

10. Folate reductase (FOLR2), EC 1.5.1.3
   NADPH + Folate => 7,8-Dihydrofolate + NADP+  (cytosol)
   Genes: WP_084114103.1

Genes: WP_084114103.1, WP_084113559.1, WP_084117717.1, WP_084115376.1, WP_084114252.1, WP_084114632.1